Alanine and aspartate metabolism in Cardiobacterium hominis 612 ETAR 1001 5485 127101
Subsystem of AGORA2 Cardiobacterium hominis 612 ETAR 1001 5485 127101, a genome-scale metabolic model of Cardiobacterium hominis 612 ETAR 1001 5485 127101, version 2.01. It holds 8 reactions and 7 genes.

- L-alanine ⇌ D-alanine in the cytosol. Alanine Racemase (EC 5.1.1.1), encoded by ADB55_RS06580. Rhea 20252; KEGG R00401; MetaNetX MNXR95693.
- 2 D-alanine + ATP → ADP + D-Alanyl-D-alanine + proton + hydrogenphosphate in the cytosol. D-alanine--D-alanine ligase (EC 6.3.2.4), no gene assigned. MetaNetX MNXR614.
- D-alanine + Flavin adenine dinucleotide oxidized + Water → Flavin adenine dinucleotide reduced + Ammonium + Pyruvate in the cytosol. D-Amino acid dehydrogenase (EC 1.4.99.1), encoded by ADB55_RS07880. MetaNetX MNXR82105.
- L-aspartate + ATP + L-citrulline → AMP + N(omega)-(L-Arginino)succinate + proton + Diphosphate in the cytosol. Argininosuccinate Synthase (EC 6.3.4.5), encoded by ADB55_RS09330. Rhea 10935; KEGG R01954; MetaNetX MNXR95949.
- N(omega)-(L-Arginino)succinate ⇌ L-arginine + Fumarate in the cytosol. Argininosuccinate Lyase (EC 4.3.2.1), encoded by ADB55_RS05230. Rhea 24023; KEGG R01086; MetaNetX MNXR95948.
- L-aspartate + ATP + L-glutamine + Water → AMP + L-asparagine + L-glutamate + proton + Diphosphate in the cytosol. Asparagine Synthase (Glutamine-Hydrolysing) (EC 6.3.5.4), no gene assigned. Rhea 12231; KEGG R00578; MetaNetX MNXR96059.
- 2-Oxoglutarate + L-aspartate ⇌ L-glutamate + Oxaloacetate in the cytosol. Aspartate Transaminase (EC 2.6.1.1), encoded by ADB55_RS09115 or ADB55_RS07780. Rhea 21827; KEGG R00355; MetaNetX MNXR96079.
- L-aspartate → Fumarate + Ammonium in the cytosol. L-aspartase (EC 4.3.1.1), encoded by ADB55_RS08525. Rhea 16604; KEGG R00490; MetaNetX MNXR96099.

Genes: ADB55_RS06580, ADB55_RS05230, ADB55_RS09330, ADB55_RS08525, ADB55_RS09115, ADB55_RS07780, ADB55_RS07880